Organism: Sulfurospirillum halorespirans DSM 13726. Proteins placed by automatic annotation (unreviewed entries).

Sub-pathway: AMP from IMP
Step 1 of 2: adenylosuccinate synthase (EC 6.3.4.4). Genes: purA (SHALO_2395, A0A1D7TMF0)
  IMP + L-aspartate + GTP = N(6)-(1,2-dicarboxyethyl)-AMP + GDP + phosphate + 2 H(+) [RHEA:15753]
Step 2 of 2: adenylosuccinate lyase (EC 4.3.2.2). Genes: SHALO_0099 (A0A1D7TFY3)
  (2S)-2-[5-amino-1-(5-phospho-beta-D-ribosyl)imidazole-4-carboxamido]succinate = 5-amino-1-(5-phospho-beta-D-ribosyl)imidazole-4-carboxamide + fumarate [RHEA:23920]
  N(6)-(1,2-dicarboxyethyl)-AMP = fumarate + AMP [RHEA:16853]

Pathway: AMP biosynthesis via de novo pathway (purine metabolism) in Sulfurospirillum halorespirans DSM 13726.
